Purine nucleoside salvage in Neolewinella aquimaris

Class: Purine metabolism. Proteins placed by automatic annotation (unreviewed entries).

Other members. Genes: GGR28_001399 (A0A840E4X0)
